# Aflatoxin biosynthesis - Fusarium verticillioides
KEGG pathway fvr00254
Organism: Fusarium verticillioides (Eukaryotes > Fungi > Ascomycetes > Sordariomycetes)
The steps and any description are KEGG's general ones. This genome's genes are matched to them by orthology.
Class: Metabolism > Biosynthesis of other secondary metabolites

## Reactions
  Norsolorinic acid => (1'S)-Averantin. (1'S)-Averantin + NADP+ <=> Norsolorinic acid + NADPH + H+ (R10309, EC 1.1.1.349). Catalysed by norsolorinic acid ketoreductase: FVEG_09885.
  1'-Hydroxyversicolorone => Versiconal hemiacetal acetate. 1'-Hydroxyversicolorone + NADPH + H+ + Oxygen <=> Versiconal hemiacetal acetate + NADP+ + H2O (R10477). Catalysed by hydroxyversicolorone monooxygenase: FVEG_07646.
  Versiconal hemiacetal acetate => Versiconal. Versiconal hemiacetal acetate + H2O <=> Versiconal + Acetate (R10401, EC 3.1.1.94). Catalysed by versiconal hemiacetal acetate esterase: FVEG_03630, FVEG_07643.
  Acetyl-CoA => Malonyl-CoA. ATP + Acetyl-CoA + HCO3- <=> ADP + Orthophosphate + Malonyl-CoA (R00742, EC 6.4.1.2). Catalysed by acetyl-CoA carboxylase / biotin carboxylase 1: FVEG_05556.
  Versicolorone => Versiconol acetate. Versicolorone + NADPH + H+ + Oxygen <=> Versiconol acetate + NADP+ + H2O (R10478). Catalysed by hydroxyversicolorone monooxygenase: FVEG_07646.
  Versiconol acetate => Versiconol. Versiconol acetate + H2O <=> Versiconol + Acetate (R10398, EC 3.1.1.94). Catalysed by versiconal hemiacetal acetate esterase: FVEG_03630, FVEG_07643.

## Compounds on the reference map, across all species
Acetyl-CoA; Malonyl-CoA; Sterigmatocystin; 6-Demethylsterigmatocystin; O-Methylsterigmatocystin; Dihydro-O-methylsterigmatocystin; Aflatoxin B1; Aflatoxin B2; Aflatoxin G2; Aflatoxin G1; Dihydrodemethylsterigmatocystin; Dihydrosterigmatocystin; Norsolorinic acid; Norsolorinic acid anthrone; (1'S)-Averantin; (1'S,5'S)-5'-Hydroxyaverantin; (1'S,5'R)-5'-Hydroxyaverantin; 5'-Oxoaverantin; 1'-Hydroxyversicolorone; Versicolorone; Versiconal hemiacetal acetate; Versiconol acetate; Versiconal; Versiconol; (1'S,5'S)-Averufin; Versicolorin B; Versicolorin A
